Target: CD82
Organism: Homo sapiens
Evidence: text mining, prediction, high-throughput screens or automatic expansion of pathway diagrams; not curated as such by hand
Identifier: P27701
Protein name: CD82 antigen

Text-mined or predicted regulation:
1. EGR1 (Early growth response protein 1) induces transcription of CD82 [ExTRI, PAZAR, DoRothEA confidence D; PMID 10982796]
2. HNF4A (Hepatocyte nuclear factor 4-alpha) induces transcription of CD82 [ExTRI, PAZAR, DoRothEA confidence D; PMID 19115260]
3. KAT5 (Histone acetyltransferase KAT5) induces transcription of CD82 [ExTRI; PMID 15592452]
4. NFKB1 complex induces transcription of CD82 [ExTRI; PMID 21454613]
5. NFKB1+NFKB2 complex induces transcription of CD82 [ExTRI; PMID 21454613]
6. NFKB1+REL complex induces transcription of CD82 [ExTRI; PMID 21454613]
7. NFKB1+RELA complex induces transcription of CD82 [ExTRI; PMID 21454613]
8. NFKB1+RELB complex induces transcription of CD82 [ExTRI; PMID 21454613]
9. NFKB2 complex induces transcription of CD82 [ExTRI; PMID 21454613]
10. NFKB2+REL complex induces transcription of CD82 [ExTRI; PMID 21454613]
11. NFKB2+RELA complex induces transcription of CD82 [ExTRI; PMID 21454613]
12. NFKB2+RELB complex induces transcription of CD82 [ExTRI; PMID 21454613]
13. PITX2 (Pituitary homeobox 2) induces transcription of CD82 [ExTRI; PMID 16113057]
14. REL complex induces transcription of CD82 [ExTRI; PMID 21454613]
15. RELA complex induces transcription of CD82 [ExTRI; PMID 21454613]
16. RELA+RELB complex induces transcription of CD82 [ExTRI; PMID 21454613]
17. RELB complex induces transcription of CD82 [ExTRI; PMID 21454613]
18. REL+RELA complex induces transcription of CD82 [ExTRI; PMID 21454613]
19. REL+RELB complex induces transcription of CD82 [ExTRI; PMID 21454613]
20. SP1 (Transcription factor Sp1) induces transcription of CD82 [ExTRI; PMID 19115260]
21. Transcription factors without a cited paper, each regulates transcription of CD82: BCL11A, BCL6, BHLHE40, CREM, ESRRA, FLI1, GRHL2, HOXA9, KDM5B, KLF1, LEF1, LYL1, MAF, MAZ, MEIS1, MYB, NFKB1, NFKB2, PAX5, POU2F2, PRDM14, PROX1, RBPJ, RELA, SMAD1, SOX9, SPIB, STAT3, TCF3, ZNF207, ZNF750 [ReMap, DoRothEA confidence D]; CEBPA, ESR1, ETS1, FOS, FOXA1, GATA2, SOX2, TAL1, TFAP2C, ZNF263 [PAZAR, DoRothEA confidence D]; CTCF [ENCODE-distal, PAZAR, DoRothEA confidence D]; EBF1 [ENCODE-proximal, ReMap, DoRothEA confidence D]; EP300, MAX, NANOG, POU5F1, RAD21 [ENCODE-distal]; RUNX1, SPI1, STAT1 [PAZAR, ReMap, DoRothEA confidence B]